Organism: Zea mays
Source: MapMan bin assignment (PLAZA 5.0)

Genes assigned to this bin (2):
- LOC100284869 (RNA binding protein)
- LOC103629229 (phragmoplastin interacting protein 1)

MapMan bin: Cell cycle organisation > cytokinesis > cell-plate formation > phragmoplastin-interacting factor (PHIP1)
Identifier: 13.4.2.7
Parent bin: Cell cycle organisation > cytokinesis > cell-plate formation
